Organism: Canis familiaris

Inferred computationally, by protein orthology, from the curated human pathway; names of forms and residue numbers follow that pathway's proteins.

Steps, following the curated links (steps without a link are placed after those that make their inputs):

1. SGT1 binds HSP90
HSP90AB1 + SUGT1 => SUGT1:HSP90
Location: cytosol
Where:
  SUGT1:HSP90 = complex of HSP90AB1, SUGT1
Evidence (PubMed): 14761955
Followed by: step 2

2. SGT1:HSP90 binds inactive NLRP3
NLRP3 + SUGT1:HSP90 => NLRP3:SUGT1:HSP90
Location: cytosol
Where:
  NLRP3:SUGT1:HSP90 = complex of NLRP3, SUGT1:HSP90
Evidence (PubMed): 17435760, 29712950
Followed by: step 7

3. PSTPIP1 binds Pyrin
Pyrin trimer + PSTPIP1 trimer => PSTPIP1 trimer:Pyrin trimer
Location: cytosol
Where:
  Pyrin trimer = complex of 3 MEFV
  PSTPIP1 trimer = complex of 3 PSTPIP1
  PSTPIP1 trimer:Pyrin trimer = complex of Pyrin trimer, PSTPIP1 trimer
Evidence (PubMed): 21083527, 14595024, 9857189, 17964261
Followed by: step 4

4. Pyrin binds ASC
3 PYCARD + Pyrin trimer => Pyrin trimer:ASC
Location: cytosol
Where:
  Pyrin trimer:ASC = complex of 3 PYCARD, Pyrin trimer
Evidence (PubMed): 11498534, 12615073, 17964261, 12667444

5. P2X7 mediates loss of intracellular K+
K+ [cytosol] => K+ [extracellular region]
Enzyme or catalyst: ATP:P2X7 oligomer [plasma membrane], extracellularly ATP-gated monoatomic cation channel activity
Where:
  ATP:P2X7 oligomer = complex of 3 ATP:P2X7
  ATP:P2X7 = complex of ATP, P2RX7
Evidence (PubMed): 11157473, 9023774, 18404507
Followed by: step 7

6. P2X7 mediates membrane pores that include pannexin-1
PANX1 heptamer + ATP:P2X7 oligomer => ATP:P2X7 oligomer:PANX1 heptamer
Location: plasma membrane
Where:
  PANX1 heptamer = complex of 7 PANX1
  ATP:P2X7 oligomer:PANX1 heptamer = complex of PANX1 heptamer, ATP:P2X7 oligomer
Evidence (PubMed): 18596211, 15715654, 3597398, 15075209, 15896293, 11707406, 450099, 17240370, 2182768, 18404507, 14597722, 17036048
Followed by: step 7

7. NLRP3 activation by small molecules
NLRP3:SUGT1:HSP90 + NLRP3 elicitor small molecules => NLRP3 elicitor small molecules:NLRP3 + SUGT1:HSP90
Location: cytosol
Where:
  NLRP3 elicitor small molecules = any of HUA, SiO2, Asb
  HUA = hyaluronate
  SiO2 = silicon dioxide
  Asb = asbestos
  NLRP3 elicitor small molecules:NLRP3 = complex of NLRP3 elicitor small molecules, NLRP3
Evidence (PubMed): 18280002, 19826485, 19501527, 17121814, 11607846, 17132626, 15075209, 18604214, 12766759, 18604209, 17036048, 20303873

8. TXNIP binds reduced thioredoxin
TXNIP + TXN => Thioredoxin:TXNIP
Location: cytosol
Where:
  Thioredoxin:TXNIP = complex of TXNIP, TXN
Evidence (PubMed): 10419473, 17603038

9. ROS oxidize thioredoxin
ROS + TXN => 2xHC-TXN
Location: cytosol
Where:
  ROS = reactive oxygen species
  2xHC-TXN: with L-cystine (cross-link) at 32
Evidence (PubMed): 18403674, 20023662, 17132626

Members (10): HSP90AB1, MEFV, NLRP3, P2RX7, PANX1, PSTPIP1, PYCARD, SUGT1, TXN, TXNIP

Name of the pathway: The NLRP3 inflammasome
Reactome R-CFA-844456

Parent pathway: Inflammasomes

Evidence (PubMed): 19501527, 11607846, 15075209, 18604214, 12766759, 16498449, 17036048, 20303873